One subsystem of EMBL GEMs Streptomyces thermoautotrophicus UBT1, a genome-scale metabolic model of Streptomyces thermoautotrophicus UBT1: 4 reactions and 7 genes.
The model file names no subsystems; reactions are grouped by the subsystem or pathway that their identifiers have in BiGG, VMH, KEGG or MetaCyc, so a group may be only a fragment of its pathway.

- Dihydroxyacetone phosphate => Methylglyoxal + Phosphate in the cytosol. Methylglyoxal synthase (EC 4.2.3.3), encoded by WP_067069156.1 (can also be spontaneous).
- H+ + Methylglyoxal + NADPH => Acetol + NADP+ in the cytosol. Aldose reductase (methylglyoxal) (EC 1.1.1.-), encoded by WP_066887315.1 or WP_067067409.1 or WP_067070799.1.
- Reduced glutathione + Methylglyoxal => (R)-S-Lactoylglutathione in the cytosol. Lactoylglutathione lyase (EC 4.4.1.5), encoded by WP_067069571.1.
- H2O + (R)-S-Lactoylglutathione => Reduced glutathione + H+ + D-Lactate in the cytosol. Hydroxyacylglutathione hydrolase (EC 3.1.2.6), encoded by WP_066886311.1 or WP_067069170.1.

Genes: WP_066887315.1, WP_067067409.1, WP_067070799.1, WP_066886311.1, WP_067069170.1, WP_067069571.1, WP_067069156.1

Subsystem: Methylglyoxal Metabolism